Dimethylallyl diphosphate biosynthesis in Pseudideonella sakaiensis

Class: Isoprenoid biosynthesis. Proteins placed by automatic annotation (unreviewed entries).

Sub-pathway: dimethylallyl diphosphate from (2E)-4-hydroxy-3-methylbutenyl diphosphate
Step 1 of 1: 4-hydroxy-3-methylbut-2-enyl diphosphate reductase (EC 1.17.7.4). Genes: ispH (ISF6_4224, A0A0K8P739)
  dimethylallyl diphosphate + 2 oxidized [2Fe-2S]-[ferredoxin] + H2O = (2E)-4-hydroxy-3-methylbut-2-enyl diphosphate + 2 reduced [2Fe-2S]-[ferredoxin] + 2 H(+) [RHEA:24825]
  isopentenyl diphosphate + 2 oxidized [2Fe-2S]-[ferredoxin] + H2O = (2E)-4-hydroxy-3-methylbut-2-enyl diphosphate + 2 reduced [2Fe-2S]-[ferredoxin] + 2 H(+) [RHEA:24488]
